Clusters of the STRING functional association network
Organism: Lactuca sativa

Mixed, incl. Glucosinolate biosynthesis, and Cytochrome P450, E-class, group IV: LSAT_8X141000, LSAT_4X123660, LSAT_8X40381, LSAT_3X111220, LSAT_8X133361, LSAT_4X68560
Mixed, incl. Alkane 1-monooxygenase activity, and Gibberellin catabolic process: LSAT_6X51000, LSAT_8X11060, LSAT_4X25161, LSAT_1X8140, LSAT_1X48460
Mixed, incl. Sesquiterpene biosynthetic process, and Wax biosynthetic process: LSAT_4X129940, LSAT_2X110761, LSAT_6X109461, LSAT_8X139740, LSAT_6X89861
Mixed, incl. Ent-kaurenoate oxidase activity, and Sesquiterpene biosynthetic process: LSAT_7X561, LSAT_4X107541, LSAT_4X123720, LSAT_8X32121, LSAT_2X16981
Mixed, incl. Glucosinolate biosynthesis, and Sesquiterpene biosynthetic process: LSAT_9X92240, LSAT_3X36180, LSAT_2X113101, LSAT_9X43540, LSAT_4X182640
Mixed, incl. Sporopollenin biosynthetic process, and Sesquiterpene biosynthetic process: LSAT_3X134400, LSAT_2X110861, LSAT_2X71501, LSAT_2X24941, LSAT_8X143660
Mixed, incl. Sporopollenin biosynthetic process, and Cytochrome P450, E-class, group IV: LSAT_7X82580, LSAT_7X82500, LSAT_3X36440, LSAT_3X56180, LSAT_8X7861
Mixed, incl. Cytochrome P450, E-class, group IV, and Wax biosynthetic process: LSAT_6X51220, LSAT_3X77380, LSAT_8X26101, LSAT_9X41540, LSAT_8X155860
Mixed, incl. Ent-kaurenoate oxidase activity, and Response to arsenic-containing substance: LSAT_0X24441, LSAT_7X17561, LSAT_4X3360, LSAT_4X107300, LSAT_4X171301, LSAT_4X113481, LSAT_3X110801
mRNA 3-UTR binding, and RNA recognition motif: LSAT_0X30940, LSAT_4X54441, LSAT_9X22440, LSAT_0X37700, LSAT_4X19501, LSAT_8X85840, LSAT_6X30901, LSAT_5X139501, LSAT_3X97861, LSAT_9X102521, LSAT_4X94480, LSAT_6X4121, LSAT_2X39721, LSAT_2X56381, LSAT_7X42660, LSAT_4X91421, LSAT_2X11821, LSAT_2X113200, LSAT_2X41261, LSAT_9X10141, LSAT_7X108681, LSAT_1X20440, LSAT_2X106401, LSAT_5X8001, LSAT_2X111720, LSAT_1X13420, LSAT_9X25580, LSAT_3X15561, LSAT_2X119400, LSAT_9X70600, LSAT_4X96620, LSAT_8X8220, LSAT_0X800, LSAT_6X98781, LSAT_8X23841, LSAT_7X97320, LSAT_1X36661, LSAT_5X107321, LSAT_5X187361, LSAT_6X68800, LSAT_5X119120, LSAT_4X31720
Sesquiterpenoid and triterpenoid biosynthesis: LSAT_8X115261, LSAT_4X107461, LSAT_3X65241, LSAT_3X65300, LSAT_7X33721
Oxidoreductase activity, acting on paired donors, with incorporation or reduction of molecular oxygen, NAD(P)H as one donor, and incorporation of one atom of oxygen: LSAT_7X17581, LSAT_8X145401, LSAT_7X66840, LSAT_8X156020, LSAT_2X54180
mRNA 3-UTR binding, and RNA recognition motif: LSAT_0X30940, LSAT_4X54441, LSAT_9X22440, LSAT_0X37700, LSAT_4X19501, LSAT_8X85840, LSAT_6X30901, LSAT_9X102521, LSAT_4X94480, LSAT_6X4121, LSAT_2X56381, LSAT_7X42660, LSAT_2X11821, LSAT_2X113200, LSAT_2X41261, LSAT_9X10141, LSAT_7X108681, LSAT_2X106401, LSAT_5X8001, LSAT_2X111720, LSAT_1X13420, LSAT_9X25580, LSAT_3X15561, LSAT_2X119400, LSAT_9X70600, LSAT_4X96620, LSAT_8X8220, LSAT_0X800, LSAT_6X98781, LSAT_8X23841, LSAT_7X97320, LSAT_1X36661, LSAT_5X107321, LSAT_5X187361, LSAT_6X68800, LSAT_5X119120, LSAT_4X31720
Mixed, incl. mRNA 3-UTR binding, and Cytidine to uridine editing: LSAT_0X30940, LSAT_4X54441, LSAT_9X22440, LSAT_0X37700, LSAT_4X19501, LSAT_8X85840, LSAT_6X30901, LSAT_9X102521, LSAT_4X94480, LSAT_6X4121, LSAT_2X56381, LSAT_7X42660, LSAT_2X11821, LSAT_2X113200, LSAT_9X10141, LSAT_7X108681, LSAT_2X106401, LSAT_5X8001, LSAT_2X111720, LSAT_1X13420, LSAT_9X25580, LSAT_9X70600, LSAT_4X96620, LSAT_8X8220, LSAT_0X800, LSAT_8X23841, LSAT_7X97320, LSAT_1X36661, LSAT_5X107321, LSAT_5X187361, LSAT_6X68800
Mixed, incl. mRNA 3-UTR binding, and Positive regulation of mRNA processing: LSAT_0X30940, LSAT_4X54441, LSAT_9X22440, LSAT_0X37700, LSAT_4X19501, LSAT_8X85840, LSAT_6X30901, LSAT_9X102521, LSAT_4X94480, LSAT_6X4121, LSAT_7X42660, LSAT_2X11821, LSAT_2X113200, LSAT_9X10141, LSAT_2X106401, LSAT_5X8001, LSAT_2X111720, LSAT_9X25580, LSAT_9X70600, LSAT_8X8220, LSAT_0X800, LSAT_8X23841, LSAT_7X97320, LSAT_1X36661, LSAT_5X107321, LSAT_6X68800
Mixed, incl. Phytoalexin biosynthetic process, and Saponin metabolic process: LSAT_5X55861, LSAT_5X143140, LSAT_6X51360, LSAT_3X112861, LSAT_7X57261, LSAT_3X140680, LSAT_3X89200, LSAT_5X81000, LSAT_3X35301, LSAT_3X35341, LSAT_2X66161, LSAT_7X47101, LSAT_5X139760, LSAT_4X37601, LSAT_3X2841, LSAT_3X2961, LSAT_3X2800, LSAT_3X2821, LSAT_3X2981, LSAT_1X19141, LSAT_1X19661, LSAT_3X4620, LSAT_5X80261, LSAT_6X9821, LSAT_3X26280, LSAT_7X6461, LSAT_7X7781, LSAT_7X6000, LSAT_4X75980, LSAT_2X50300, LSAT_2X50320
Mixed, incl. mRNA 3-UTR binding, and Positive regulation of mRNA processing: LSAT_4X54441, LSAT_9X22440, LSAT_0X37700, LSAT_4X19501, LSAT_8X85840, LSAT_9X102521, LSAT_4X94480, LSAT_2X11821, LSAT_2X113200, LSAT_9X10141, LSAT_5X8001, LSAT_9X25580, LSAT_9X70600, LSAT_0X800, LSAT_8X23841, LSAT_7X97320, LSAT_1X36661, LSAT_5X107321
Mixed, incl. Saponin metabolic process, and Phytoalexin biosynthetic process: LSAT_5X55861, LSAT_3X112861, LSAT_7X57261, LSAT_5X81000, LSAT_5X139760, LSAT_4X37601, LSAT_3X2800, LSAT_3X2821, LSAT_1X19141, LSAT_1X19661, LSAT_5X80261, LSAT_6X9821, LSAT_7X6461, LSAT_7X7781, LSAT_7X6000, LSAT_4X75980, LSAT_2X50300, LSAT_2X50320
Saponin metabolic process, and Phytoalexin biosynthetic process: LSAT_5X55861, LSAT_3X112861, LSAT_7X57261, LSAT_5X81000, LSAT_5X139760, LSAT_4X37601, LSAT_3X2821, LSAT_5X80261, LSAT_6X9821, LSAT_7X7781, LSAT_7X6000, LSAT_4X75980, LSAT_2X50300
Mixed, incl. Saponin metabolic process, and Galactose binding lectin domain: LSAT_5X55861, LSAT_3X112861, LSAT_5X139760, LSAT_3X2821, LSAT_5X80261, LSAT_6X9821, LSAT_4X75980
Mixed, incl. mRNA 3-UTR binding, and Positive regulation of mRNA processing: LSAT_4X54441, LSAT_9X22440, LSAT_4X19501, LSAT_8X85840, LSAT_4X94480, LSAT_2X113200, LSAT_9X10141, LSAT_5X8001, LSAT_9X70600, LSAT_8X23841, LSAT_5X107321
Mixed, incl. MORF/ORRM1/DAG-like, and RNA recognition motif domain, eukaryote: LSAT_4X54441, LSAT_4X19501, LSAT_8X85840, LSAT_5X8001, LSAT_8X23841
Mixed, incl. Eukaryotic aspartyl protease, and CND41-like: LSAT_6X51360, LSAT_3X140680, LSAT_3X89200, LSAT_3X35301, LSAT_3X35341, LSAT_2X66161, LSAT_7X47101, LSAT_3X2841, LSAT_3X2961, LSAT_3X4620, LSAT_3X26280
Eukaryotic aspartyl protease, and Phytoalexin biosynthetic process: LSAT_3X35301, LSAT_3X35341, LSAT_2X66161, LSAT_7X47101, LSAT_3X4620, LSAT_3X26280
Mixed, incl. Mediator complex, and AMP-binding enzyme C-terminal domain: LSAT_5X68981, LSAT_1X128621, LSAT_8X51760, LSAT_6X56800, LSAT_6X99661, LSAT_4X107781, LSAT_1X64961, LSAT_6X14580, LSAT_5X53600, LSAT_8X45520, LSAT_1X117760, LSAT_2X43640, LSAT_5X139420, LSAT_5X103680, LSAT_1X19481, LSAT_9X40501, LSAT_3X55840, LSAT_3X7321, LSAT_3X137161, LSAT_4X155521, LSAT_2X59100, LSAT_8X113600, LSAT_2X72320, LSAT_2X72300, LSAT_4X12821, LSAT_8X20480, LSAT_5X181040, LSAT_2X4080, LSAT_3X115720, LSAT_9X25220, LSAT_9X24181, LSAT_8X11541, LSAT_5X177641, LSAT_0X14561, LSAT_2X1920, LSAT_3X67580, MED6, LSAT_6X87280, LSAT_6X6980, MED10, LSAT_4X136660, LSAT_7X35261, LSAT_3X70280, LSAT_3X70321, LSAT_1X58740, LSAT_3X70341
Mixed, incl. Mediator complex, and Serine/threonine-protein kinase BSK: LSAT_5X68981, LSAT_1X128621, LSAT_8X51760, LSAT_6X56800, LSAT_6X99661, LSAT_4X107781, LSAT_1X64961, LSAT_6X14580, LSAT_5X53600, LSAT_8X45520, LSAT_1X117760, LSAT_2X43640, LSAT_5X139420, LSAT_5X103680, LSAT_1X19481, LSAT_9X40501, LSAT_3X55840, LSAT_3X7321, LSAT_3X137161, LSAT_4X155521, LSAT_2X59100, LSAT_2X72300, LSAT_4X12821, LSAT_8X20480, LSAT_5X181040, LSAT_3X115720, LSAT_9X25220, LSAT_9X24181, LSAT_8X11541, LSAT_5X177641, LSAT_0X14561, LSAT_2X1920, LSAT_3X67580, MED6, LSAT_6X87280, MED10, LSAT_7X35261, LSAT_3X70280, LSAT_3X70321, LSAT_1X58740, LSAT_3X70341
Mixed, incl. Mediator complex, and O-FUCOSYLTRANSFERASE1-like: LSAT_5X68981, LSAT_1X128621, LSAT_8X51760, LSAT_6X56800, LSAT_6X99661, LSAT_4X107781, LSAT_6X14580, LSAT_5X53600, LSAT_8X45520, LSAT_1X117760, LSAT_5X139420, LSAT_5X103680, LSAT_1X19481, LSAT_9X40501, LSAT_3X55840, LSAT_3X7321, LSAT_3X137161, LSAT_4X155521, LSAT_2X59100, LSAT_2X72300, LSAT_4X12821, LSAT_8X20480, LSAT_5X181040, LSAT_3X115720, LSAT_9X24181, LSAT_8X11541, LSAT_5X177641, LSAT_0X14561, LSAT_2X1920, LSAT_3X67580, MED6, LSAT_6X87280, MED10, LSAT_7X35261, LSAT_3X70280, LSAT_1X58740
Mixed, incl. Mediator complex, and O-FUCOSYLTRANSFERASE1-like: LSAT_5X68981, LSAT_1X128621, LSAT_8X51760, LSAT_6X56800, LSAT_6X99661, LSAT_4X107781, LSAT_6X14580, LSAT_5X53600, LSAT_8X45520, LSAT_1X117760, LSAT_5X139420, LSAT_5X103680, LSAT_1X19481, LSAT_9X40501, LSAT_3X55840, LSAT_3X7321, LSAT_3X137161, LSAT_4X155521, LSAT_2X59100, LSAT_4X12821, LSAT_5X181040, LSAT_3X115720, LSAT_9X24181, LSAT_8X11541, LSAT_5X177641, LSAT_2X1920, MED6, LSAT_6X87280, MED10, LSAT_7X35261, LSAT_1X58740
Mediator complex, and O-FUCOSYLTRANSFERASE1-like: LSAT_5X68981, LSAT_1X128621, LSAT_8X51760, LSAT_6X56800, LSAT_6X99661, LSAT_6X14580, LSAT_5X53600, LSAT_8X45520, LSAT_1X117760, LSAT_5X139420, LSAT_5X103680, LSAT_1X19481, LSAT_9X40501, LSAT_3X55840, LSAT_3X137161, LSAT_2X59100, LSAT_4X12821, LSAT_5X181040, LSAT_3X115720, LSAT_9X24181, LSAT_8X11541, LSAT_5X177641, MED6, MED10, LSAT_7X35261, LSAT_1X58740
Mixed, incl. Core mediator complex, and SMAD2/SMAD3:SMAD4 heterotrimer regulates transcription: LSAT_5X68981, LSAT_1X128621, LSAT_6X56800, LSAT_6X14580, LSAT_5X53600, LSAT_8X45520, LSAT_1X117760, LSAT_1X19481, LSAT_3X55840, LSAT_3X137161, LSAT_2X59100, LSAT_4X12821, LSAT_5X181040, LSAT_3X115720, LSAT_9X24181, LSAT_8X11541, LSAT_5X177641, MED6, MED10, LSAT_7X35261, LSAT_1X58740
Mixed, incl. Core mediator complex, and Mediator complex subunit 23: LSAT_1X128621, LSAT_6X14580, LSAT_5X53600, LSAT_8X45520, LSAT_1X117760, LSAT_1X19481, LSAT_3X55840, LSAT_2X59100, LSAT_4X12821, LSAT_5X181040, LSAT_9X24181, LSAT_8X11541, LSAT_5X177641, MED6, MED10, LSAT_1X58740
Mixed, incl. Core mediator complex, and Mediator complex subunit 23: LSAT_1X128621, LSAT_5X53600, LSAT_8X45520, LSAT_1X19481, LSAT_3X55840, LSAT_2X59100, LSAT_8X11541, LSAT_5X177641, MED6, MED10, LSAT_1X58740
Mediator complex, subunit Med7/Med21-like, and Core mediator complex: LSAT_1X128621, LSAT_5X53600, LSAT_8X11541, MED10, LSAT_1X58740
Mixed, incl. Positive regulation of mRNA processing, and mRNA 3-UTR binding: LSAT_9X22440, LSAT_4X94480, LSAT_2X113200, LSAT_9X10141, LSAT_5X107321
Mediator complex: LSAT_7X89621, LSAT_4X81240, LSAT_4X19001, LSAT_4X19021, LSAT_5X176360, MED11, LSAT_8X82580, LSAT_5X151900, MED17, LSAT_9X4461, LSAT_4X42620, LSAT_5X57541, LSAT_6X47040, LSAT_8X98541, LSAT_4X22820, LSAT_4X122420, LSAT_7X53001, LSAT_2X57220, LSAT_8X164201, LSAT_5X137281, MED9, LSAT_3X60001, LSAT_9X17121, LSAT_1X36880, LSAT_4X52460, LSAT_7X19581, LSAT_7X19601, MED20, LSAT_5X59341
Mediator complex: LSAT_7X89621, LSAT_4X81240, LSAT_4X19001, LSAT_4X19021, LSAT_5X176360, MED11, LSAT_8X82580, MED17, LSAT_4X42620, LSAT_5X57541, LSAT_6X47040, LSAT_8X98541, LSAT_4X22820, LSAT_7X53001, LSAT_8X164201, LSAT_5X137281, MED9, LSAT_3X60001, LSAT_9X17121, LSAT_4X52460, LSAT_7X19581, LSAT_7X19601, MED20, LSAT_5X59341
Mediator complex: LSAT_4X81240, LSAT_4X19021, MED11, LSAT_8X82580, MED17, LSAT_4X42620, LSAT_5X57541, LSAT_4X22820, LSAT_7X53001, LSAT_8X164201, LSAT_5X137281, MED9, LSAT_3X60001, MED20, LSAT_5X59341
Mediator complex, subunit Med17, and Mediator complex: MED11, LSAT_8X82580, LSAT_4X22820, LSAT_5X137281, MED9
Mediator of RNA polymerase II transcription subunit 28, and Mediator complex subunit 25 von Willebrand factor type A: LSAT_4X81240, LSAT_4X19021, LSAT_7X53001, LSAT_8X164201, LSAT_3X60001
Mediator complex, subunit Med19, metazoa, and Positive regulation of cellulose biosynthetic process: LSAT_7X89621, LSAT_5X176360, LSAT_6X47040, LSAT_9X17121, LSAT_7X19581, LSAT_7X19601
